Cell wall biosynthesis in Rothia dentocariosa M567
Subsystem of AGORA2 Rothia dentocariosa M567, a genome-scale metabolic model of Rothia dentocariosa M567, version 2.01. It holds 53 reactions and 24 genes.

- dTDP-4-amino-4,6-dideoxy-D-galactose ⇌ dTDP-3-oxo-4,6-dideoxy-D-glucose + Ammonium in the cytosol. dTDP-4-amino-4,6-dideoxy-D-glucose ammonia-lyase(dTDP-3-oxo-4,6-dideoxy-D-glucose-forming), encoded by HMPREF0734_RS07020 or WP_004005844.1.
- CMP + 2 H+ + Plasmenylethanolamine ⇌ 1-Alkenyl-2-acylglycerol + CDP-ethanolamine(1-) in the cytosol. R07384, encoded by WP_004004388.1 or HMPREF0734_RS00270. MetaNetX MNXR17268.
- N-Acetyl-beta-D-mannosaminyl-1,4-N-acetyl-D- glucosaminyldiphosphoundecaprenol + 45 CDPglycerol ⇌ 45 CMP + 45 H+ + Prenol-45n teichoic acid in the cytosol. CDP-glycerol polyglycerophosphate glycerophosphotransferase, no gene assigned. MetaNetX MNXR28650.
- 45 D-alanine + 45 ATP + Prenol-45n teichoic acid → 45 AMP + 45 H2O + 45 Diphosphate + Prenol-45n teichoic acid-alanine substituted in the cytosol. D-alanine-polyphosphoribitol ligase, no gene assigned. MetaNetX MNXR28649.
- Peptidoglycan polymer (n-1 subunits) + Prenol-45n teichoic acid-alanine substituted ⇌ glycerol teichoic acid (n=45), linked, D-ala substituted + Undecaprenyl phosphate in the cytosol. Teichoic acid D-alanine substituted export, no gene assigned. MetaNetX MNXR28654.
- UDP-N-acetyl-alpha-D-glucosamine(2-) + Undecaprenyl phosphate → UMP + Undecaprenyl diphospho N-acetyl-glucosamine in the cytosol. UDP-N-acetylglucosamine:undecaprenylphosphate N-acetylglucosamine -1-phosphate transferase (EC 2.7.8.33), encoded by HMPREF0734_RS00490. MetaNetX MNXR81467.
- H2O + 30 UDP-N-acetyl-D-galactosamine(2-) + 30 UDPglucose ⇌ minor teichoic acid (acetylgalactosamine glucose phosphate, n=30) + 30 UDP + 30 UMP in the cytosol. Minor teichoic acid synthesis (n=30), no gene assigned. MetaNetX MNXR84311.
- UDP-N-acetylmuramoyl-L-alanyl-gamma-D-glutamyl-L-lysyl-D-alanyl-D-alanine + Undecaprenyl phosphate → Undecaprenyl-diphospho-N-acetylmuramoyl-L-alanyl-gamma-D-glutamyl-L-lysyl-D-alanyl-D-alanine + UMP in the cytosol. phospho-N-acetylmuramoyl-pentapeptide-transferase (gamma-glutamate) (EC 2.7.8.13), encoded by WP_004004388.1 or HMPREF0734_RS00270. MetaNetX MNXR55822.
- Undecaprenyl-diphospho-N-acetylmuramoyl-L-alanyl-gamma-D-glutamyl-L-lysyl-D-alanyl-D-alanine + UDP-N-acetyl-alpha-D-glucosamine(2-) → H+ + Undecaprenyl-diphospho-N-acetylmuramoyl-(N-acetylglucosamine)-L-alanyl-gamma-D-glutamyl-L-lysyl-D-alanyl-D-alanine + UDP in the cytosol. UDP-N-acetylglucosamine-N-acetylmuramyl-(pentapeptide)pyrophosphoryl-undecaprenol N-acetylglucosamine transferase (EC 2.4.1.227), encoded by HMPREF0734_RS00285 or WP_004004391.1. MetaNetX MNXR55984.
- ATP + Ammonium + Undecaprenyl-diphospho-N-acetylmuramoyl-(N-acetylglucosamine)-L-alanyl-gamma-D-glutamyl-L-lysyl-D-alanyl-D-alanine → ADP + H+ + phosphate + Undecaprenyl-diphospho-N-acetylmuramoyl-(N-acetylglucosamine)-L-alanyl-D-isoglutaminyl-L-lysyl-D-alanyl-D-alanine in the cytosol. glutamine synthetase (uaaGgla) (EC 6.3.1.2), encoded by HMPREF0734_RS00380 or HMPREF0734_RS03020. MetaNetX MNXR83020.
- Undecaprenyl phosphate + UDP-N-acetylmuramoyl-L-alanyl-D-glutamyl-meso-2,6-diaminopimeloyl-D-alanyl-D-alanine → Undecaprenyl-diphospho-N-acetylmuramoyl-L-alanyl-D-glutamyl-meso-2,6-diaminopimeloyl-D-alanyl-D-alanine + UMP in the cytosol. phospho-N-acetylmuramoyl-pentapeptide-transferase (meso-2,6-diaminopimelate) (EC 2.7.8.13), encoded by HMPREF0734_RS00270 or WP_004004388.1. MetaNetX MNXR4101.
- UDP-N-acetyl-alpha-D-glucosamine(2-) + Undecaprenyl-diphospho-N-acetylmuramoyl-L-alanyl-D-glutamyl-meso-2,6-diaminopimeloyl-D-alanyl-D-alanine → H+ + Undecaprenyl-diphospho-N-acetylmuramoyl-(N-acetylglucosamine)-L-ala-D-glu-meso-2,6-diaminopimeloyl-D-ala-D-ala + UDP in the cytosol. UDP-N-acetylglucosamine-N-acetylmuramyl-(pentapeptide)pyrophosphoryl-undecaprenol N-acetylglucosamine transferase (EC 2.4.1.227), encoded by HMPREF0734_RS00285 or WP_004004391.1. MetaNetX MNXR55985.
- ATP + Ammonium + Undecaprenyl-diphospho-N-acetylmuramoyl-(N-acetylglucosamine)-L-ala-D-glu-meso-2,6-diaminopimeloyl-D-ala-D-ala → ADP + H+ + phosphate + Undecaprenyl-diphospho-N-acetylmuramoyl-(N-acetylglucosamine)-L-alanyl-D-glutaminyl-meso-2,6-diaminopimeloyl-D-alanyl-D-alanine in the cytosol. glutamine synthetase (uaagmda) (EC 6.3.1.2), encoded by HMPREF0734_RS00380 or HMPREF0734_RS03020. MetaNetX MNXR83021.
- Peptidoglycan polymer (n-1 subunits) + H+ + Undecaprenyl-diphospho-N-acetylmuramoyl-(N-acetylglucosamine)-L-ala-D-glu-meso-2,6-diaminopimeloyl-D-ala-D-ala → Peptidoglycan polymer (n subunits) + CO2 + Undecaprenyl diphosphate in the cytosol. Peptidoglycan subunit synthesis, encoded by HMPREF0734_RS05280. MetaNetX MNXR67415.
- H2O + Undecaprenyl diphosphate → H+ + phosphate + Undecaprenyl phosphate in the cytosol. undecaprenyl-diphosphatase (EC 3.6.1.27), encoded by HMPREF0734_RS01660. MetaNetX MNXR55989.
- Peptidoglycan polymer (n-1 subunits) + Prenol-45n teichoic acid-glucose substituted ⇌ glycerol teichoic acid (n=45), linked, glucose substituted + Undecaprenyl phosphate in the cytosol. Teichoic acid glucose substituted export, no gene assigned. MetaNetX MNXR28653.
- Peptidoglycan polymer (n-1 subunits) + Prenol-45n teichoic acid ⇌ glycerol teichoic acid (n=45), linked, unsubstituted + Undecaprenyl phosphate in the cytosol. Teichoic acid unsubstituted export, no gene assigned. MetaNetX MNXR28652.
- Prenol-45n teichoic acid + 45 UDPglucose ⇌ 45 H+ + Prenol-45n teichoic acid-glucose substituted + 45 UDP in the cytosol. Polyglycerol-phosphate alpha-glucosyltransferase, no gene assigned. MetaNetX MNXR80491.
- Ethanolamine → Acetaldehyde + Ammonium in the cytosol. Ethanolamine ammonia-lyase (EC 4.3.1.7), encoded by WP_004005639.1 or HMPREF0734_RS05975. Rhea 15316; KEGG R00749; MetaNetX MNXR97968.
- Acetyl-CoA + D-Glucosamine 1-phosphate → N-Acetyl-D-glucosamine 1-phosphate + CoA + H+ in the cytosol. glucosamine-1-phosphate N-acetyltransferase (EC 2.3.1.157), encoded by 563032.4.1684_5_4.peg. MetaNetX MNXR2417.
- ATP + Ammonium + Undecaprenyl-diphospho-N-acetylmuramoyl-(N-acetylglucosamine)-L-alanyl-D-glutamyl-L-lysyl-D-alanyl-D-alanine → ADP + H+ + phosphate + Undecaprenyl-diphospho-N-acetylmuramoyl-(N-acetylglucosamine)-L-alanyl-D-glutaminyl-L-lysyl-D-alanyl-D-alanine in the cytosol. glutamine synthetase (uaaAgld) (EC 6.3.1.2), encoded by HMPREF0734_RS00380 or HMPREF0734_RS03020. MetaNetX MNXR83019.
- 1,2-Diisoheptadecanoyl-sn-glycerol + UDPglucose ⇌ H+ + Monoglucosyl-1,2 diisoheptadecanoylglycerol + UDP in the cytosol. isoheptadecanoyl-UDP-glucosyltransferase (monoglucosyl), no gene assigned. MetaNetX MNXR80528.
- Monoglucosyl-1,2 diisoheptadecanoylglycerol + UDPglucose ⇌ Diglucosyl-1,2 diisoheptadecanoylglycerol + H+ + UDP in the cytosol. isoheptadecanoyl-UDP-glucosyltransferase (diglucosyl), no gene assigned. MetaNetX MNXR80519.
- 24 CDPglycerol + Diglucosyl-1,2 diisoheptadecanoylglycerol ⇌ 24 CMP + 24 H+ + Isoheptadecanoyllipoteichoic acid (n=24), linked, unsubstituted in the cytosol. isoheptadecanoyl-lipoteichoic acid synthesis (n=24), linked, unsubstituted (EC 2.7.8.12), no gene assigned. MetaNetX MNXR28749.
- Isoheptadecanoyllipoteichoic acid (n=24), linked, unsubstituted + 24 UDPglucose ⇌ 24 H+ + Isoheptadecanoyllipoteichoic acid (n=24), linked, glucose substituted + 24 UDP in the cytosol. Isoheptadecanoyl-lipoteichoic acid synthesis n=24 linked glucose substituted, no gene assigned. MetaNetX MNXR80537.
- 24 D-alanine + 24 ATP + Isoheptadecanoyllipoteichoic acid (n=24), linked, unsubstituted → 24 AMP + 24 H2O + Isoheptadecanoyllipoteichoic acid (n=24), linked, D-alanine substituted + 24 Diphosphate in the cytosol. Isoheptadecanoyl-lipoteichoic acid synthesis n=24 unlinked D-alanine substituted, no gene assigned. MetaNetX MNXR28776.
- Isoheptadecanoyllipoteichoic acid (n=24), linked, unsubstituted + 24 UDP-N-acetyl-alpha-D-glucosamine(2-) ⇌ 24 H+ + Isoheptadecanoyllipoteichoic acid (n=24), linked, N-acetyl-D-glucosamine + 24 UDP in the cytosol. isoheptadecanoyl-lipoteichoic acid synthesis (n=24), linked, N-acetylglucosamine substituted (EC 2.7.8.-), encoded by HMPREF0734_RS00490. MetaNetX MNXR67457.
- D-Glucosamine 1-phosphate ⇌ D-Glucosamine 6-phosphate in the cytosol. phosphoglucosamine mutase (EC 5.4.2.10), encoded by 563032.4.1279_3.peg. MetaNetX MNXR4183.
- 1,2-Diacyl-sn-glycerol (dioctadecanoyl, n-C18:0) + UDPglucose → H+ + Monoglucosyl-1,2 distearoylglycerol + UDP in the cytosol. Stearoyl-UDP-glucosyltransferase monoglucosyl, no gene assigned. MetaNetX MNXR94335.
- Monoglucosyl-1,2 distearoylglycerol + UDPglucose → Diglucosyl-1,2 distearoylglycerol + H+ + UDP in the cytosol. Stearoyl-UDP-glucosyltransferase diglucosyl, no gene assigned. MetaNetX MNXR80518.
- 24 CDPglycerol + Diglucosyl-1,2 distearoylglycerol ⇌ 24 CMP + 24 H+ + Stearoyllipoteichoic acid (n=24), linked, unsubstituted in the cytosol. stearoyl-lipoteichoic acid synthesis (n=24), linked, unsubstituted (EC 2.7.8.12), no gene assigned. MetaNetX MNXR28748.
- Stearoyllipoteichoic acid (n=24), linked, unsubstituted + 24 UDPglucose ⇌ 24 H+ + Stearoyllipoteichoic acid (n=24), linked, glucose substituted + 24 UDP in the cytosol. Stearoyl-lipoteichoic acsd synthesis n=24 linked glucose substituted, no gene assigned. MetaNetX MNXR80536.
- 24 D-alanine + 24 ATP + Stearoyllipoteichoic acid (n=24), linked, unsubstituted → 24 AMP + 24 H2O + 24 Diphosphate + Stearoyllipoteichoic acid (n=24), linked, D-alanine substituted in the cytosol. Stearoyl-lipoteichoic acid synthesis n=24 unlinked D-alanine substituted, no gene assigned. MetaNetX MNXR28775.
- Stearoyllipoteichoic acid (n=24), linked, unsubstituted + 24 UDP-N-acetyl-alpha-D-glucosamine(2-) ⇌ 24 H+ + Stearoyllipoteichoic acid (n=24), linked, N-acetyl-D-glucosamine + 24 UDP in the cytosol. stearoyl-lipoteichoic acid synthesis (n=24), linked, N-acetylglucosamine substituted (EC 2.7.8.-), encoded by HMPREF0734_RS00490. MetaNetX MNXR67456.
- dTDP-4-dehydro-6-deoxy-alpha-D-glucose(2-) → dTDP-4-dehydro-6-deoxy-L-mannose(2-) in the cytosol. DTDP-4-Dehydrorhamnose 3, 5-Epimerase (EC 5.1.3.13), encoded by HMPREF0734_RS08535. MetaNetX MNXR74752.
- 24 CDPglycerol + Diglucosyl-1,2 dianteisoheptadecanoylglycerol ⇌ Anteisoheptadecanoyllipoteichoic acid (n=24), linked, unsubstituted + 24 CMP + 24 H+ in the cytosol. anteisoheptadecanoyl-lipoteichoic acid synthesis (n=24), linked, unsubstituted (EC 2.7.8.12), no gene assigned. MetaNetX MNXR28750.
- Anteisoheptadecanoyllipoteichoic acid (n=24), linked, unsubstituted + 24 UDPglucose ⇌ Anteisoheptadecanoyllipoteichoic acid (n=24), linked, glucose substituted + 24 H+ + 24 UDP in the cytosol. Anteisoheptadecanoyl-lipoteichoic acid synthesis n=24 linked glucose substituted, no gene assigned. MetaNetX MNXR80538.
- Anteisoheptadecanoyllipoteichoic acid (n=24), linked, unsubstituted + 24 D-alanine + 24 ATP → Anteisoheptadecanoyllipoteichoic acid (n=24), linked, D-alanine substituted + 24 AMP + 24 H2O + 24 Diphosphate in the cytosol. Anteisoheptadecanoyl-lipoteichoic acid synthesis n=24 unlinked D-alanine substituted, no gene assigned. MetaNetX MNXR28777.
- Anteisoheptadecanoyllipoteichoic acid (n=24), linked, unsubstituted + 24 UDP-N-acetyl-alpha-D-glucosamine(2-) ⇌ Anteisoheptadecanoyllipoteichoic acid (n=24), linked, N-acetyl-D-glucosamine + 24 H+ + 24 UDP in the cytosol. anteisoheptadecanoyl-lipoteichoic acid synthesis (n=24), linked, N-acetylglucosamine substituted (EC 2.7.8.-), encoded by HMPREF0734_RS00490. MetaNetX MNXR67458.
- Myristoyllipoteichoic acid (n=24), linked, unsubstituted + 24 UDP-N-acetyl-alpha-D-glucosamine(2-) ⇌ 24 H+ + Myristoyllipoteichoic acid (n=24), linked, N-acetyl-D-glucosamine + 24 UDP in the cytosol. myristoyl-lipoteichoic acid synthesis (n=24), linked, N-acetylglucosamine substituted (EC 2.7.8.-), encoded by HMPREF0734_RS00490. MetaNetX MNXR67455.
- Palmitoyllipoteichoic acid (n=24), linked, unsubstituted + 24 UDP-N-acetyl-alpha-D-glucosamine(2-) ⇌ 24 H+ + Palmitoyllipoteichoic acid (n=24), linked, N-acetyl-D-glucosamine + 24 UDP in the cytosol. palmitoyl-lipoteichoic acid synthesis (n=24), linked, N-acetylglucosamine substituted (EC 2.7.8.-), encoded by HMPREF0734_RS00490. MetaNetX MNXR67454.
- Anteisopentadecanoyllipoteichoic acid (n=24), linked, unsubstituted + 24 UDP-N-acetyl-alpha-D-glucosamine(2-) ⇌ Anteisopentadecanoyllipoteichoic acid (n=24), linked, N-acetyl-D-glucosamine + 24 H+ + 24 UDP in the cytosol. anteisopentadecanoyl-lipoteichoic acid synthesis (n=24), linked, N-acetylglucosamine substituted (EC 2.7.8.-), encoded by HMPREF0734_RS00490. MetaNetX MNXR67461.
- Isotetradecanoyllipoteichoic acid (n=24), linked, unsubstituted + 24 UDP-N-acetyl-alpha-D-glucosamine(2-) ⇌ 24 H+ + Isotetradecanoyllipoteichoic acid (n=24), linked, N-acetyl-D-glucosamine + 24 UDP in the cytosol. isotetradecanoyl-lipoteichoic acid synthesis (n=24), linked, N-acetylglucosamine substituted (EC 2.7.8.-), encoded by HMPREF0734_RS00490. MetaNetX MNXR67459.
- Isopentadecanoyllipoteichoic acid (n=24), linked, unsubstituted + 24 UDP-N-acetyl-alpha-D-glucosamine(2-) ⇌ 24 H+ + Isopentadecanoyllipoteichoic acid (n=24), linked, N-acetyl-D-glucosamine + 24 UDP in the cytosol. isopentadecanoyl-lipoteichoic acid synthesis (n=24), linked, N-acetylglucosamine substituted (EC 2.7.8.-), encoded by HMPREF0734_RS00490. MetaNetX MNXR67460.
- Isohexadecanoyllipoteichoic acid (n=24), linked, unsubstituted + 24 UDP-N-acetyl-alpha-D-glucosamine(2-) ⇌ 24 H+ + Isohexadecanoyllipoteichoic acid (n=24), linked, N-acetyl-D-glucosamine + 24 UDP in the cytosol. isohexadecanoyl-lipoteichoic acid synthesis (n=24), linked, N-acetylglucosamine substituted (EC 2.7.8.-), encoded by HMPREF0734_RS00490. MetaNetX MNXR67462.
- H+ + NADPH + UDP-N-acetyl-3-O-(1-carboxyvinyl)-D-glucosamine → NADP+ + UDP-N-acetylmuramate in the cytosol. UDP-N-acetylenolpyruvoylglucosamine reductase (EC 1.1.1.158), encoded by HMPREF0734_RS04725 or WP_004005381.1. MetaNetX MNXR55988.
- L-alanine + ATP + UDP-N-acetylmuramate → ADP + H+ + phosphate + UDP-N-acetylmuramoyl-L-alanine in the cytosol. UDP-N-acetylmuramoyl-L-alanine synthetase (EC 6.3.2.8), encoded by HMPREF0734_RS00290. MetaNetX MNXR55986.
- ATP + D-Glutamate + UDP-N-acetylmuramoyl-L-alanine → ADP + H+ + phosphate + UDP-N-acetylmuramoyl-L-alanyl-D-glutamate in the cytosol. UDP-N-acetylmuramoyl-L-alanyl-D-glutamate synthetase (EC 6.3.2.9), encoded by HMPREF0734_RS00275 or WP_004004389.1. MetaNetX MNXR5205.
- ATP + L-lysine + UDP-N-acetylmuramoyl-L-alanyl-D-glutamate ⇌ ADP + H+ + phosphate + UDP-N-acetylmuramoyl-L-alanyl-alpha-D-glutamyl-L-lysine in the cytosol. UDP-N-acetylmuramoyl-L-alanyl-D-glutamate:L-lysine ligase, encoded by HMPREF0734_RS03945 or WP_004005194.1.
- meso-2,6-Diaminoheptanedioate + ATP + UDP-N-acetylmuramoyl-L-alanyl-D-glutamate → ADP + H+ + phosphate + UDP-N-acetylmuramoyl-L-alanyl-D-gamma-glutamyl-meso-2,6-diaminopimelate in the cytosol. UDP-N-acetylmuramoyl-L-alanyl-D-glutamyl-meso-2,6-diaminopimelate synthetase (EC 6.3.2.13), no gene assigned. MetaNetX MNXR5186.
- D-Alanyl-D-alanine + ATP + UDP-N-acetylmuramoyl-L-alanyl-D-gamma-glutamyl-meso-2,6-diaminopimelate → ADP + H+ + phosphate + UDP-N-acetylmuramoyl-L-alanyl-D-glutamyl-meso-2,6-diaminopimeloyl-D-alanyl-D-alanine in the cytosol. UDP-N-acetylmuramoyl-L-alanyl-D-glutamyl-meso-2,6-diaminopimeloyl-D-alanyl-D-alanine synthetase (EC 6.3.2.15), no gene assigned. MetaNetX MNXR5251.
- Farnesyl diphosphate + 8 Isopentenyl diphosphate → 8 Diphosphate + Undecaprenyl diphosphate in the cytosol. Undecaprenyl diphosphate synthase (EC 2.5.1.31), no gene assigned. MetaNetX MNXR55990.
- 2-Octaprenyl-6-methoxy-1,4-benzoquinone + S-Adenosyl-L-methionine → 2-Octaprenyl-3-methyl-6-methoxy-1,4-benzoquinone + S-Adenosyl-L-homocysteine + H+ in the cytosol. URFGTT (EC 2.1.1.-), encoded by 563032.4.1412_13.peg. MetaNetX MNXR56039.